Selenocysteinyl-tRNA(Sec) biosynthesis in Pseudonocardia ammonioxydans

Class: Aminoacyl-tRNA biosynthesis. Proteins placed by automatic annotation (unreviewed entries).

Sub-pathway: selenocysteinyl-tRNA(Sec) from L-seryl-tRNA(Sec) (bacterial route)
Step 1 of 1: L-seryl-tRNA(Sec) selenium transferase (EC 2.9.1.1). Genes: selA (SAMN05216207_100798, A0A1I4W080)
  L-seryl-tRNA(Sec) + selenophosphate + H(+) = L-selenocysteinyl-tRNA(Sec) + phosphate [RHEA:22728]
